Brassica rapa subsp. trilocularis (part 3 of 4)

GT10 (4): BRAR500_A05P032350.1_BRAR500_V3 [CAN7000448.1]; BRAR500_A08P004260.1_BRAR500_V3 [CAN7029353.1]; BRAR500_A06P003800.1_BRAR500_V3 [CAN7019187.1]; BRAR500_A07P039500.1_BRAR500_V3 [CAN7054098.1]
GT13 (1): BRAR500_A06P052810.1_BRAR500_V3 [CAN7027642.1]
GT14 (19): BRAR500_A03P030500.1_BRAR500_V3 [CAN7009192.1]; BRAR500_A04P014290.1_BRAR500_V3 [CAN7059052.1]; BRAR500_A10P002160.1_BRAR500_V3 [CAN7064657.1]; BRAR500_A05P036380.1_BRAR500_V3 [CAN7001254.1]; BRAR500_A08P002100.1_BRAR500_V3 [CAN7028921.1]; BRAR500_A06P018160.1_BRAR500_V3 (fragment) [CAN7021759.1]; BRAR500_A08P022960.1_BRAR500_V3 [CAN7033093.1]; BRAR500_A03P058110.1_BRAR500_V3 [CAN7014716.1]; BRAR500_A07P038820.1_BRAR500_V3 [CAN7053962.1]; BRAR500_A05P008550.1_BRAR500_V3 [CAN6995688.1]; BRAR500_A02P023060.1_BRAR500_V3 [CAN7040573.1]; BRAR500_A01P050000.1_BRAR500_V3 [CAN6992412.1]; BRAR500_A01P044600.1_BRAR500_V3 [CAN6991335.1]; BRAR500_A07P020940.1_BRAR500_V3 [CAN7051540.1]; BRAR500_A01P036150.1_BRAR500_V3 [CAN6990490.1]; BRAR500_A06P001270.1_BRAR500_V3 [CAN7018681.1]; BRAR500_A07P032080.1_BRAR500_V3 [CAN7053104.1]; BRAR500_A02P006360.1_BRAR500_V3 [CAN7037788.1]; BRAR500_A01P019000.1_BRAR500_V3 [CAN6987848.1]
GT16 (1): BRAR500_A03P045340.1_BRAR500_V3 [CAN7012160.1]
GT17 (9): BRAR500_A03P006850.1_BRAR500_V3 [CAN7005517.1]; BRAR500_A08P035310.1_BRAR500_V3 [CAN7035572.1]; BRAR500_A09P010780.1_BRAR500_V3 [CAN6970675.1]; BRAR500_A05P047700.1_BRAR500_V3 [CAN7003515.1]; BRAR500_A06P009090.1_BRAR500_V3 [CAN7020245.1]; BRAR500_A02P005980.1_BRAR500_V3 [CAN7037750.1]; BRAR500_A06P044650.1_BRAR500_V3 [CAN7026010.1]; BRAR500_A10P025220.1_BRAR500_V3 [CAN7068166.1]; BRAR500_A07P033550.1_BRAR500_V3 [CAN7053251.1]
GT19 (1): BRAR500_A07P007030.1_BRAR500_V3 [CAN7048760.1]
GT20 (14): BRAR500_A03P058150.1_BRAR500_V3 [CAN7014724.1]; BRAR500_A03P051560.1_BRAR500_V3 [CAN7013405.1]; BRAR500_A03P067190.1_BRAR500_V3 (fragment) [CAN7016531.1]; BRAR500_A06P013500.1_BRAR500_V3 [CAN7021127.1]; BRAR500_A01P033940.1_BRAR500_V3 [CAN6990269.1]; BRAR500_A10P005400.1_BRAR500_V3 (fragment) [CAN7065305.1]; BRAR500_A08P030540.1_BRAR500_V3 [CAN7034609.1]; BRAR500_A02P022430.1_BRAR500_V3 [CAN7040447.1]; BRAR500_A08P038810.1_BRAR500_V3 [CAN7036272.1]; BRAR500_A09P012520.1_BRAR500_V3 [CAN6970849.1]; BRAR500_A07P044650.1_BRAR500_V3 [CAN7055128.1]; BRAR500_A02P028220.1_BRAR500_V3 [CAN7041605.1]; BRAR500_A07P033470.1_BRAR500_V3 [CAN7053243.1]; BRAR500_A06P013490.1_BRAR500_V3 [CAN7021125.1]
GT21 (3): BRAR500_A09P013170.1_BRAR500_V3 [CAN6970914.1]; BRAR500_A09P068660.1_BRAR500_V3 [CAN6979903.1]; BRAR500_A07P000930.1_BRAR500_V3 [CAN7047540.1]
GT22 (7): BRAR500_A03P006970.1_BRAR500_V3 (fragment) [CAN7005529.1]; BRAR500_A04P015250.1_BRAR500_V3 (fragment) [CAN7059244.1]; BRAR500_A02P006230.1_BRAR500_V3 [CAN7037775.1]; BRAR500_A09P079110.1_BRAR500_V3 [CAN6981993.1]; BRAR500_A06P013440.1_BRAR500_V3 [CAN7021115.1]; BRAR500_A08P034040.1_BRAR500_V3 [CAN7035318.1]; BRAR500_A10P000040.1_BRAR500_V3 [CAN7064233.1]
GT24 (1): BRAR500_A07P038890.1_BRAR500_V3 [CAN7053976.1]
GT28 (5): BRAR500_A03P061730.1_BRAR500_V3 [CAN7015439.1]; BRAR500_A01P006510.1_BRAR500_V3 [CAN6985342.1]; BRAR500_A07P040810.1_BRAR500_V3 [CAN7054360.1]; BRAR500_A09P010710.1_BRAR500_V3 [CAN6970668.1]; BRAR500_A02P009540.1_BRAR500_V3 [CAN7038106.1]
GT29 (3): BRAR500_A09P075460.1_BRAR500_V3 [CAN6981263.1]; BRAR500_A06P030310.1_BRAR500_V3 [CAN7023141.1]; BRAR500_A06P005520.1_BRAR500_V3 [CAN7019531.1]
GT30 (3): BRAR500_A03P002830.1_BRAR500_V3 (fragment) [CAN7004887.1]; BRAR500_A03P001430.1_BRAR500_V3 (fragment) [CAN7004607.1]; BRAR500_A10P033470.1_BRAR500_V3 [CAN7069816.1]
GT31 (54): BRAR500_A03P012670.1_BRAR500_V3 [CAN7006099.1]; BRAR500_A03P037130.1_BRAR500_V3 [CAN7010518.1]; BRAR500_A03P039410.1_BRAR500_V3 [CAN7010974.1]; BRAR500_A04P016160.1_BRAR500_V3 [CAN7059426.1]; BRAR500_A04P022060.1_BRAR500_V3 [CAN7060606.1]; BRAR500_A03P055220.1_BRAR500_V3 [CAN7014138.1]; BRAR500_A03P057810.1_BRAR500_V3 (fragment) [CAN7014656.1]; BRAR500_A01P047790.1_BRAR500_V3 [CAN6991970.1]; BRAR500_A01P012450.1_BRAR500_V3 [CAN6986537.1]; BRAR500_A09P042220.1_BRAR500_V3 [CAN6974616.1]; BRAR500_A07P014550.1_BRAR500_V3 [CAN7050264.1]; BRAR500_A10P003980.1_BRAR500_V3 [CAN7065021.1]; BRAR500_A10P000450.1_BRAR500_V3 [CAN7064315.1]; BRAR500_A08P023220.1_BRAR500_V3 [CAN7033145.1]; BRAR500_A09P052350.1_BRAR500_V3 [CAN6976642.1]; BRAR500_A10P004000.1_BRAR500_V3 [CAN7065025.1]; BRAR500_A10P011770.1_BRAR500_V3 (fragment) [CAN7066579.1]; BRAR500_A06P032010.1_BRAR500_V3 [CAN7023481.1]; BRAR500_A10P003850.1_BRAR500_V3 (fragment) [CAN7064995.1]; BRAR500_A06P005170.1_BRAR500_V3 (fragment) [CAN7019461.1]; BRAR500_A09P000270.1_BRAR500_V3 [CAN6969624.1]; BRAR500_A09P077150.1_BRAR500_V3 [CAN6981601.1]; BRAR500_A05P040310.1_BRAR500_V3 [CAN7002039.1]; BRAR500_A06P020600.1_BRAR500_V3 [CAN7022003.1]; BRAR500_A01P014840.1_BRAR500_V3 [CAN6987015.1]; BRAR500_A08P039280.1_BRAR500_V3 [CAN7036366.1]; BRAR500_A07P014260.1_BRAR500_V3 [CAN7050206.1]; BRAR500_A08P039270.1_BRAR500_V3 [CAN7036364.1]; BRAR500_A05P013030.1_BRAR500_V3 [CAN6996584.1]; BRAR500_A08P031240.1_BRAR500_V3 [CAN7034760.1]; BRAR500_A09P041870.1_BRAR500_V3 [CAN6974546.1]; BRAR500_A10P026540.1_BRAR500_V3 (fragment) [CAN7068430.1]; BRAR500_A03P049730.1_BRAR500_V3 [CAN7013039.1]; BRAR500_A10P026510.1_BRAR500_V3 [CAN7068424.1]; BRAR500_A05P008400.1_BRAR500_V3 [CAN6995658.1]; BRAR500_A09P029100.1_BRAR500_V3 (fragment) [CAN6972507.1]; BRAR500_A05P018480.1_BRAR500_V3 [CAN6997674.1]; BRAR500_A09P029530.1_BRAR500_V3 [CAN6972550.1]; BRAR500_A05P019560.1_BRAR500_V3 (fragment) [CAN6997890.1]; BRAR500_A01P051670.1_BRAR500_V3 [CAN6992746.1]; BRAR500_A07P044050.1_BRAR500_V3 [CAN7055008.1]; BRAR500_A10P015980.1_BRAR500_V3 [CAN7067190.1]; BRAR500_A02P016180.1_BRAR500_V3 [CAN7039197.1]; BRAR500_A07P030300.1_BRAR500_V3 [CAN7052926.1]; BRAR500_A02P030480.1_BRAR500_V3 [CAN7042057.1]; BRAR500_A05P036670.1_BRAR500_V3 (fragment) [CAN7001312.1]; BRAR500_A01P006200.1_BRAR500_V3 [CAN6985280.1]; BRAR500_A09P050110.1_BRAR500_V3 [CAN6976194.1]; BRAR500_A09P065320.1_BRAR500_V3 [CAN6979235.1]; BRAR500_A07P015760.1_BRAR500_V3 [CAN7050506.1]; BRAR500_A05P026150.1_BRAR500_V3 [CAN6999208.1]; BRAR500_A10P026520.1_BRAR500_V3 [CAN7068426.1]; BRAR500_A07P041630.1_BRAR500_V3 [CAN7054524.1]; BRAR500_A01P022590.1_BRAR500_V3 [CAN6988566.1]
GT31+GT31 (1): BRAR500_A10P026530.1_BRAR500_V3 [CAN7068428.1]
GT32 (10): BRAR500_A04P030940.1_BRAR500_V3 (fragment) [CAN7062382.1]; BRAR500_A03P069140.1_BRAR500_V3 [CAN7016921.1]; BRAR500_A08P016450.1_BRAR500_V3 (fragment) [CAN7031791.1]; BRAR500_A09P017810.1_BRAR500_V3 [CAN6971378.1]; BRAR500_A01P046480.1_BRAR500_V3 [CAN6991707.1]; BRAR500_A05P008010.1_BRAR500_V3 [CAN6995580.1]; BRAR500_A05P008000.1_BRAR500_V3 [CAN6995578.1]; BRAR500_A05P042080.1_BRAR500_V3 [CAN7002391.1]; BRAR500_A01P049160.1_BRAR500_V3 [CAN6992244.1]; BRAR500_A10P034870.1_BRAR500_V3 (fragment) [CAN7070096.1]
GT33 (2): BRAR500_A09P070530.1_BRAR500_V3 [CAN6980277.1]; BRAR500_A06P013200.1_BRAR500_V3 [CAN7021067.1]
GT34 (13): BRAR500_A03P031020.1_BRAR500_V3 [CAN7009296.1]; BRAR500_A04P000600.1_BRAR500_V3 [CAN7056314.1]; BRAR500_A02P025400.1_BRAR500_V3 [CAN7041041.1]; BRAR500_A06P015170.1_BRAR500_V3 [CAN7021460.1]; BRAR500_A09P064200.1_BRAR500_V3 [CAN6979011.1]; BRAR500_A03P066600.1_BRAR500_V3 [CAN7016413.1]; BRAR500_A09P066730.1_BRAR500_V3 [CAN6979517.1]; BRAR500_A08P006730.1_BRAR500_V3 (fragment) [CAN7029847.1]; BRAR500_A02P031600.1_BRAR500_V3 [CAN7042281.1]; BRAR500_A07P041380.1_BRAR500_V3 [CAN7054474.1]; BRAR500_A10P029900.1_BRAR500_V3 (fragment) [CAN7069102.1]; BRAR500_A07P030560.1_BRAR500_V3 [CAN7052952.1]; BRAR500_A09P001850.1_BRAR500_V3 [CAN6969782.1]
GT35 (3): BRAR500_A06P021500.1_BRAR500_V3 [CAN7022093.1]; BRAR500_A02P045520.1_BRAR500_V3 [CAN7045065.1]; BRAR500_A06P043280.1_BRAR500_V3 [CAN7025736.1]
GT37 (19): BRAR500_A09P072150.1_BRAR500_V3 [CAN6980601.1]; BRAR500_A07P005600.1_BRAR500_V3 [CAN7048474.1]; BRAR500_A07P030540.1_BRAR500_V3 (fragment) [CAN7052950.1]; BRAR500_A08P034880.1_BRAR500_V3 [CAN7035486.1]; BRAR500_A08P034860.1_BRAR500_V3 (fragment) [CAN7035482.1]; BRAR500_A09P072140.1_BRAR500_V3 [CAN6980599.1]; BRAR500_A09P072120.1_BRAR500_V3 (fragment) [CAN6980595.1]; BRAR500_A08P034870.1_BRAR500_V3 [CAN7035484.1]; BRAR500_A09P072160.1_BRAR500_V3 [CAN6980603.1]; BRAR500_A06P010510.1_BRAR500_V3 [CAN7020529.1]; BRAR500_A06P046860.1_BRAR500_V3 [CAN7026452.1]; BRAR500_A09P072130.1_BRAR500_V3 (fragment) [CAN6980597.1]; BRAR500_A08P034840.1_BRAR500_V3 [CAN7035478.1]; BRAR500_A06P010520.1_BRAR500_V3 [CAN7020531.1]; BRAR500_A06P010530.1_BRAR500_V3 [CAN7020533.1]; BRAR500_A08P034850.1_BRAR500_V3 (fragment) [CAN7035480.1]; BRAR500_A06P010500.1_BRAR500_V3 [CAN7020527.1]; BRAR500_A06P046870.1_BRAR500_V3 [CAN7026454.1]; BRAR500_A09P011160.1_BRAR500_V3 [CAN6970713.1]
GT41 (3): BRAR500_A03P037210.1_BRAR500_V3 [CAN7010534.1]; BRAR500_A01P050400.1_BRAR500_V3 [CAN6992492.1]; BRAR500_A05P040180.1_BRAR500_V3 [CAN7002013.1]
GT43 (8): BRAR500_A04P029980.1_BRAR500_V3 (fragment) [CAN7062190.1]; BRAR500_A07P017540.1_BRAR500_V3 [CAN7050862.1]; BRAR500_A09P047980.1_BRAR500_V3 (fragment) [CAN6975768.1]; BRAR500_A08P028880.1_BRAR500_V3 [CAN7034277.1]; BRAR500_A07P012790.1_BRAR500_V3 [CAN7049912.1]; BRAR500_A08P003880.1_BRAR500_V3 (fragment) [CAN7029277.1]; BRAR500_A01P001810.1_BRAR500_V3 [CAN6984402.1]; BRAR500_A05P008960.1_BRAR500_V3 [CAN6995770.1]
GT47 (59): BRAR500_A03P019220.1_BRAR500_V3 [CAN7006922.1]; BRAR500_A03P001450.1_BRAR500_V3 [CAN7004611.1]; BRAR500_A03P009860.1_BRAR500_V3 (fragment) [CAN7005818.1]; BRAR500_A04P026340.1_BRAR500_V3 [CAN7061462.1]; BRAR500_A04P026970.1_BRAR500_V3 [CAN7061588.1]; BRAR500_A04P023220.1_BRAR500_V3 [CAN7060838.1]; BRAR500_A04P011950.1_BRAR500_V3 [CAN7058584.1]; BRAR500_A03P010890.1_BRAR500_V3 [CAN7005921.1]; BRAR500_A03P017810.1_BRAR500_V3 [CAN7006640.1]; BRAR500_A04P023960.1_BRAR500_V3 [CAN7060986.1]; BRAR500_A03P008060.1_BRAR500_V3 [CAN7005638.1]; BRAR500_A03P018110.1_BRAR500_V3 [CAN7006700.1]; BRAR500_A02P030560.1_BRAR500_V3 (fragment) [CAN7042073.1]; BRAR500_A10P027630.1_BRAR500_V3 [CAN7068648.1]; BRAR500_A07P020250.1_BRAR500_V3 [CAN7051402.1]; BRAR500_A07P019430.1_BRAR500_V3 [CAN7051238.1]; BRAR500_A06P039590.1_BRAR500_V3 [CAN7024998.1]; BRAR500_A05P046230.1_BRAR500_V3 [CAN7003221.1]; BRAR500_A10P021160.1_BRAR500_V3 [CAN7067708.1]; BRAR500_A09P013390.1_BRAR500_V3 [CAN6970936.1]; BRAR500_A08P009840.1_BRAR500_V3 [CAN7030469.1]; BRAR500_A02P007340.1_BRAR500_V3 [CAN7037886.1]; BRAR500_A10P033440.1_BRAR500_V3 [CAN7069810.1]; BRAR500_A01P049700.1_BRAR500_V3 [CAN6992352.1]; BRAR500_A07P033830.1_BRAR500_V3 [CAN7053279.1]; BRAR500_A05P012650.1_BRAR500_V3 [CAN6996508.1]; BRAR500_A01P020840.1_BRAR500_V3 [CAN6988216.1]; BRAR500_A01P013890.1_BRAR500_V3 [CAN6986825.1]; BRAR500_A09P060160.1_BRAR500_V3 [CAN6978203.1]; BRAR500_A09P040980.1_BRAR500_V3 [CAN6974368.1]; BRAR500_A10P019230.1_BRAR500_V3 [CAN7067515.1]; BRAR500_A07P021490.1_BRAR500_V3 [CAN7051650.1]; BRAR500_A02P004400.1_BRAR500_V3 [CAN7037592.1]; BRAR500_A06P039250.1_BRAR500_V3 [CAN7024930.1]; BRAR500_A01P001090.1_BRAR500_V3 [CAN6984258.1]; BRAR500_A06P022660.1_BRAR500_V3 [CAN7022209.1]; BRAR500_A06P030890.1_BRAR500_V3 [CAN7023257.1]; BRAR500_A06P031460.1_BRAR500_V3 [CAN7023371.1]; BRAR500_A09P016160.1_BRAR500_V3 [CAN6971213.1]; BRAR500_A08P025710.1_BRAR500_V3 [CAN7033643.1]; BRAR500_A10P033410.1_BRAR500_V3 [CAN7069804.1]; BRAR500_A08P028990.1_BRAR500_V3 [CAN7034299.1]; BRAR500_A10P027220.1_BRAR500_V3 [CAN7068566.1]; BRAR500_A07P036400.1_BRAR500_V3 [CAN7053536.1]; BRAR500_A08P011650.1_BRAR500_V3 [CAN7030831.1]; BRAR500_A08P031540.1_BRAR500_V3 [CAN7034820.1]; BRAR500_A08P020010.1_BRAR500_V3 [CAN7032503.1]; BRAR500_A10P020790.1_BRAR500_V3 [CAN7067671.1]; BRAR500_A02P019680.1_BRAR500_V3 [CAN7039897.1]; BRAR500_A10P022090.1_BRAR500_V3 [CAN7067801.1]; BRAR500_A07P000460.1_BRAR500_V3 [CAN7047446.1]; BRAR500_A07P030380.1_BRAR500_V3 [CAN7052934.1]; BRAR500_A07P012830.1_BRAR500_V3 [CAN7049920.1]; BRAR500_A08P011830.1_BRAR500_V3 [CAN7030867.1]; BRAR500_A06P018150.1_BRAR500_V3 [CAN7021758.1]; BRAR500_A09P067410.1_BRAR500_V3 [CAN6979653.1]; BRAR500_A09P006180.1_BRAR500_V3 [CAN6970215.1]; BRAR500_A05P010490.1_BRAR500_V3 [CAN6996076.1]; BRAR500_A05P013430.1_BRAR500_V3 [CAN6996664.1]
GT48 (20): BRAR500_A03P035310.1_BRAR500_V3 [CAN7010154.1]; BRAR500_A02P005200.1_BRAR500_V3 [CAN7037672.1]; BRAR500_A05P009210.1_BRAR500_V3 [CAN6995820.1]; BRAR500_A05P043340.1_BRAR500_V3 [CAN7002643.1]; BRAR500_A05P013500.1_BRAR500_V3 (fragment) [CAN6996678.1]; BRAR500_A06P045090.1_BRAR500_V3 (fragment) [CAN7026098.1]; BRAR500_A09P027250.1_BRAR500_V3 [CAN6972322.1]; BRAR500_A05P037080.1_BRAR500_V3 (fragment) [CAN7001394.1]; BRAR500_A10P005460.1_BRAR500_V3 [CAN7065317.1]; BRAR500_A07P006330.1_BRAR500_V3 (fragment) [CAN7048620.1]; BRAR500_A06P011060.1_BRAR500_V3 (fragment) [CAN7020639.1]; BRAR500_A09P002670.1_BRAR500_V3 [CAN6969864.1]; BRAR500_A07P025180.1_BRAR500_V3 (fragment) [CAN7052388.1]; BRAR500_A06P018880.1_BRAR500_V3 (fragment) [CAN7021831.1]; BRAR500_A10P004420.1_BRAR500_V3 [CAN7065109.1]; BRAR500_A05P013460.1_BRAR500_V3 [CAN6996670.1]; BRAR500_A06P018870.1_BRAR500_V3 (fragment) [CAN7021830.1]; BRAR500_A09P010870.1_BRAR500_V3 [CAN6970684.1]; BRAR500_A10P026330.1_BRAR500_V3 [CAN7068388.1]; BRAR500_A09P076680.1_BRAR500_V3 [CAN6981507.1]
GT50 (1): BRAR500_A02P010420.1_BRAR500_V3 [CAN7038194.1]
GT57 (2): BRAR500_A04P012940.1_BRAR500_V3 [CAN7058782.1]; BRAR500_A05P004750.1_BRAR500_V3 [CAN6994928.1]
GT58 (1): BRAR500_A05P000250.1_BRAR500_V3 [CAN6994028.1]
GT58+GH1 (1): BRAR500_A03P025860.1_BRAR500_V3 (fragment) [CAN7008264.1]
GT59 (1): BRAR500_A03P000750.1_BRAR500_V3 [CAN7004471.1]
GT61 (16): BRAR500_A05P002490.1_BRAR500_V3 (fragment) [CAN6994476.1]; BRAR500_A03P062230.1_BRAR500_V3 (fragment) [CAN7015539.1]; BRAR500_A03P069500.1_BRAR500_V3 (fragment) [CAN7016993.1]; BRAR500_A05P002500.1_BRAR500_V3 (fragment) [CAN6994478.1]; BRAR500_A04P021260.1_BRAR500_V3 (fragment) [CAN7060446.1]; BRAR500_A09P025790.1_BRAR500_V3 [CAN6972176.1]; BRAR500_A05P033650.1_BRAR500_V3 [CAN7000708.1]; BRAR500_A06P046790.1_BRAR500_V3 [CAN7026438.1]; BRAR500_A04P007990.1_BRAR500_V3 (fragment) [CAN7057792.1]; BRAR500_A05P041180.1_BRAR500_V3 [CAN7002213.1]; BRAR500_A09P027160.1_BRAR500_V3 (fragment) [CAN6972313.1]; BRAR500_A10P013670.1_BRAR500_V3 (fragment) [CAN7066959.1]; BRAR500_A09P059950.1_BRAR500_V3 (fragment) [CAN6978161.1]; BRAR500_A01P041910.1_BRAR500_V3 [CAN6991066.1]; BRAR500_A05P033640.1_BRAR500_V3 [CAN7000706.1]; BRAR500_A03P013900.1_BRAR500_V3 [CAN7006222.1]
GT64 (5): BRAR500_A04P004560.1_BRAR500_V3 (fragment) [CAN7057106.1]; BRAR500_A10P032750.1_BRAR500_V3 [CAN7069672.1]; BRAR500_A02P029930.1_BRAR500_V3 [CAN7041947.1]; BRAR500_A09P058440.1_BRAR500_V3 [CAN6977859.1]; BRAR500_A02P001660.1_BRAR500_V3 [CAN7037318.1]
GT66 (7): BRAR500_A03P009480.1_BRAR500_V3 [CAN7005780.1]; BRAR500_A09P041180.1_BRAR500_V3 [CAN6974408.1]; BRAR500_A09P041200.1_BRAR500_V3 (fragment) [CAN6974412.1]; BRAR500_A05P025750.1_BRAR500_V3 (fragment) [CAN6999128.1]; BRAR500_A02P009030.1_BRAR500_V3 (fragment) [CAN7038055.1]; BRAR500_A10P021140.1_BRAR500_V3 [CAN7067706.1]; BRAR500_A05P025740.1_BRAR500_V3 (fragment) [CAN6999126.1]
GT75 (14): BRAR500_A03P007420.1_BRAR500_V3 [CAN7005574.1]; BRAR500_A05P002630.1_BRAR500_V3 [CAN6994504.1]; BRAR500_A03P007850.1_BRAR500_V3 (fragment) [CAN7005617.1]; BRAR500_A03P036470.1_BRAR500_V3 (fragment) [CAN7010386.1]; BRAR500_A03P023310.1_BRAR500_V3 [CAN7007754.1]; BRAR500_A03P027890.1_BRAR500_V3 [CAN7008670.1]; BRAR500_A03P032840.1_BRAR500_V3 (fragment) [CAN7009660.1]; BRAR500_A05P047110.1_BRAR500_V3 [CAN7003397.1]; BRAR500_A02P006700.1_BRAR500_V3 [CAN7037822.1]; BRAR500_A01P052760.1_BRAR500_V3 [CAN6992964.1]; BRAR500_A10P023730.1_BRAR500_V3 [CAN7067965.1]; BRAR500_A02P007150.1_BRAR500_V3 (fragment) [CAN7037867.1]; BRAR500_A10P024400.1_BRAR500_V3 [CAN7068032.1]; BRAR500_A05P042190.1_BRAR500_V3 [CAN7002413.1]
GT76 (2): BRAR500_A09P073890.1_BRAR500_V3 [CAN6980949.1]; BRAR500_A08P036000.1_BRAR500_V3 [CAN7035710.1]
GT77 (26): BRAR500_A04P028720.1_BRAR500_V3 [CAN7061938.1]; BRAR500_A04P028430.1_BRAR500_V3 (fragment) [CAN7061880.1]; BRAR500_A03P031910.1_BRAR500_V3 [CAN7009474.1]; BRAR500_A03P031410.1_BRAR500_V3 [CAN7009374.1]; BRAR500_A03P031390.1_BRAR500_V3 (fragment) [CAN7009370.1]; BRAR500_A03P067300.1_BRAR500_V3 [CAN7016553.1]; BRAR500_A01P033520.1_BRAR500_V3 [CAN6990227.1]; BRAR500_A09P001310.1_BRAR500_V3 [CAN6969728.1]; BRAR500_A05P010040.1_BRAR500_V3 [CAN6995986.1]; BRAR500_A06P047440.1_BRAR500_V3 [CAN7026568.1]; BRAR500_A10P013510.1_BRAR500_V3 [CAN7066927.1]; BRAR500_A09P022490.1_BRAR500_V3 (fragment) [CAN6971846.1]; BRAR500_A08P012450.1_BRAR500_V3 [CAN7030991.1]; BRAR500_A06P015870.1_BRAR500_V3 [CAN7021530.1]; BRAR500_A09P022520.1_BRAR500_V3 (fragment) [CAN6971849.1]; BRAR500_A01P033510.1_BRAR500_V3 [CAN6990226.1]; BRAR500_A07P008190.1_BRAR500_V3 [CAN7048992.1]; BRAR500_A07P038490.1_BRAR500_V3 [CAN7053896.1]; BRAR500_A07P008210.1_BRAR500_V3 [CAN7048996.1]; BRAR500_A08P012680.1_BRAR500_V3 [CAN7031037.1]; BRAR500_A08P006100.1_BRAR500_V3 [CAN7029721.1]; BRAR500_A01P011780.1_BRAR500_V3 [CAN6986403.1]; BRAR500_A07P021300.1_BRAR500_V3 (fragment) [CAN7051612.1]; BRAR500_A06P050470.1_BRAR500_V3 [CAN7027174.1]; BRAR500_A08P032530.1_BRAR500_V3 [CAN7035016.1]; BRAR500_A03P052970.1_BRAR500_V3 [CAN7013688.1]
GT90 (1): BRAR500_A07P026140.1_BRAR500_V3 [CAN7052510.1]
GT95 (6): BRAR500_A03P006310.1_BRAR500_V3 [CAN7005463.1]; BRAR500_A04P021460.1_BRAR500_V3 [CAN7060486.1]; BRAR500_A10P025940.1_BRAR500_V3 [CAN7068310.1]; BRAR500_A09P006400.1_BRAR500_V3 [CAN6970237.1]; BRAR500_A02P048950.1_BRAR500_V3 [CAN7045751.1]; BRAR500_A02P005520.1_BRAR500_V3 [CAN7037704.1]
GT96+GT96 (1): BRAR500_A03P032330.1_BRAR500_V3 [CAN7009558.1]
GT106 (59): BRAR500_A03P033530.1_BRAR500_V3 [CAN7009798.1]; BRAR500_A04P030810.1_BRAR500_V3 [CAN7062356.1]; BRAR500_A04P011170.1_BRAR500_V3 [CAN7058428.1]; BRAR500_A03P007460.1_BRAR500_V3 [CAN7005578.1]; BRAR500_A03P032870.1_BRAR500_V3 [CAN7009666.1]; BRAR500_A03P050910.1_BRAR500_V3 [CAN7013275.1]; BRAR500_A03P020840.1_BRAR500_V3 [CAN7007246.1]; BRAR500_A03P035740.1_BRAR500_V3 (fragment) [CAN7010240.1]; BRAR500_A10P003410.1_BRAR500_V3 [CAN7064907.1]; BRAR500_A05P029780.1_BRAR500_V3 [CAN6999934.1]; BRAR500_A09P040300.1_BRAR500_V3 [CAN6974232.1]; BRAR500_A09P071420.1_BRAR500_V3 [CAN6980455.1]; BRAR500_A08P014300.1_BRAR500_V3 [CAN7031361.1]; BRAR500_A06P032790.1_BRAR500_V3 [CAN7023637.1]; BRAR500_A05P004600.1_BRAR500_V3 [CAN6994898.1]; BRAR500_A09P051980.1_BRAR500_V3 [CAN6976568.1]; BRAR500_A06P010110.1_BRAR500_V3 [CAN7020449.1]; BRAR500_A08P006220.1_BRAR500_V3 (fragment) [CAN7029745.1]; BRAR500_A10P034760.1_BRAR500_V3 [CAN7070074.1]; BRAR500_A08P002910.1_BRAR500_V3 [CAN7029083.1]; BRAR500_A06P047950.1_BRAR500_V3 [CAN7026670.1]; BRAR500_A02P040670.1_BRAR500_V3 [CAN7044095.1]; BRAR500_A09P016960.1_BRAR500_V3 [CAN6971293.1]; BRAR500_A06P017060.1_BRAR500_V3 [CAN7021649.1]; BRAR500_A09P077300.1_BRAR500_V3 (fragment) [CAN6981631.1]; BRAR500_A10P024340.1_BRAR500_V3 [CAN7068026.1]; BRAR500_A06P043040.1_BRAR500_V3 [CAN7025688.1]; BRAR500_A08P034900.1_BRAR500_V3 [CAN7035490.1]; BRAR500_A09P056690.1_BRAR500_V3 [CAN6977509.1]; BRAR500_A09P021300.1_BRAR500_V3 (fragment) [CAN6971727.1]; BRAR500_A05P024680.1_BRAR500_V3 [CAN6998914.1]; BRAR500_A02P031220.1_BRAR500_V3 (fragment) [CAN7042205.1]; BRAR500_A05P042650.1_BRAR500_V3 [CAN7002505.1]; BRAR500_A01P039400.1_BRAR500_V3 [CAN6990815.1]; BRAR500_A05P035910.1_BRAR500_V3 [CAN7001160.1]; BRAR500_A09P046400.1_BRAR500_V3 [CAN6975452.1]; BRAR500_A02P028150.1_BRAR500_V3 (fragment) [CAN7041591.1]; BRAR500_A06P052750.1_BRAR500_V3 [CAN7027630.1]; BRAR500_A01P052750.1_BRAR500_V3 [CAN6992962.1]; BRAR500_A02P052710.1_BRAR500_V3 [CAN7046503.1]; BRAR500_A09P009070.1_BRAR500_V3 [CAN6970504.1]; BRAR500_A07P042840.1_BRAR500_V3 [CAN7054766.1]; BRAR500_A05P047090.1_BRAR500_V3 [CAN7003393.1]; BRAR500_A06P034960.1_BRAR500_V3 [CAN7024072.1]; BRAR500_A04P018760.1_BRAR500_V3 (fragment) [CAN7059946.1]; BRAR500_A06P045590.1_BRAR500_V3 [CAN7026198.1]; BRAR500_A01P016010.1_BRAR500_V3 [CAN6987249.1]; BRAR500_A06P001760.1_BRAR500_V3 (fragment) [CAN7018779.1]; BRAR500_A01P050120.1_BRAR500_V3 [CAN6992436.1]; BRAR500_A01P020980.1_BRAR500_V3 [CAN6988244.1]; BRAR500_A06P002380.1_BRAR500_V3 [CAN7018903.1]; BRAR500_A06P011730.1_BRAR500_V3 [CAN7020773.1]; BRAR500_A07P011860.1_BRAR500_V3 [CAN7049726.1]; BRAR500_A09P025700.1_BRAR500_V3 [CAN6972167.1]; BRAR500_A02P000430.1_BRAR500_V3 (fragment) [CAN7037195.1]; BRAR500_A06P010440.1_BRAR500_V3 (fragment) [CAN7020515.1]; BRAR500_A09P002840.1_BRAR500_V3 [CAN6969881.1]; BRAR500_A02P000440.1_BRAR500_V3 (fragment) [CAN7037196.1]; BRAR500_A05P019790.1_BRAR500_V3 [CAN6997936.1]
GT116 (15): BRAR500_A03P016300.1_BRAR500_V3 [CAN7006462.1]; BRAR500_A04P027690.1_BRAR500_V3 [CAN7061732.1]; BRAR500_A02P038090.1_BRAR500_V3 [CAN7043579.1]; BRAR500_A06P052700.1_BRAR500_V3 [CAN7027620.1]; BRAR500_A06P049610.1_BRAR500_V3 [CAN7027002.1]; BRAR500_A08P028460.1_BRAR500_V3 [CAN7034193.1]; BRAR500_A06P001320.1_BRAR500_V3 [CAN7018691.1]; BRAR500_A08P009770.1_BRAR500_V3 [CAN7030455.1]; BRAR500_A07P012500.1_BRAR500_V3 [CAN7049854.1]; BRAR500_A02P042070.1_BRAR500_V3 [CAN7044375.1]; BRAR500_A08P002120.1_BRAR500_V3 [CAN7028925.1]; BRAR500_A09P047250.1_BRAR500_V3 [CAN6975622.1]; BRAR500_A10P009410.1_BRAR500_V3 [CAN7066107.1]; BRAR500_A09P040770.1_BRAR500_V3 [CAN6974326.1]; BRAR500_A09P052460.1_BRAR500_V3 (fragment) [CAN6976664.1]
GTnc (13): BRAR500_A03P031900.1_BRAR500_V3 [CAN7009472.1]; BRAR500_A10P032770.1_BRAR500_V3 [CAN7069676.1]; BRAR500_A02P018000.1_BRAR500_V3 [CAN7039561.1]; BRAR500_A09P050220.1_BRAR500_V3 [CAN6976216.1]; BRAR500_A07P021220.1_BRAR500_V3 (fragment) [CAN7051596.1]; BRAR500_A09P000700.1_BRAR500_V3 [CAN6969667.1]; BRAR500_A02P044500.1_BRAR500_V3 [CAN7044861.1]; BRAR500_A05P019670.1_BRAR500_V3 [CAN6997912.1]; BRAR500_A06P044850.1_BRAR500_V3 [CAN7026050.1]; BRAR500_A08P030390.1_BRAR500_V3 [CAN7034579.1]; BRAR500_A06P000780.1_BRAR500_V3 [CAN7018583.1]; BRAR500_A01P006910.1_BRAR500_V3 [CAN6985422.1]; BRAR500_A01P001660.1_BRAR500_V3 [CAN6984372.1]
PL1 (50): BRAR500_A03P056280.1_BRAR500_V3 [CAN7014350.1]; BRAR500_A03P036090.1_BRAR500_V3 (fragment) [CAN7010310.1]; BRAR500_A04P005180.1_BRAR500_V3 [CAN7057230.1]; BRAR500_A04P009940.1_BRAR500_V3 [CAN7058182.1]; BRAR500_A03P050160.1_BRAR500_V3 [CAN7013125.1]; BRAR500_A03P007060.1_BRAR500_V3 [CAN7005538.1]; BRAR500_A10P032990.1_BRAR500_V3 [CAN7069720.1]; BRAR500_A09P003320.1_BRAR500_V3 [CAN6969929.1]; BRAR500_A02P014560.1_BRAR500_V3 [CAN7038873.1]; BRAR500_A09P077360.1_BRAR500_V3 [CAN6981643.1]; BRAR500_A01P016220.1_BRAR500_V3 [CAN6987291.1]; BRAR500_A09P057470.1_BRAR500_V3 [CAN6977665.1]; BRAR500_A01P013410.1_BRAR500_V3 [CAN6986729.1]; BRAR500_A06P010090.1_BRAR500_V3 [CAN7020445.1]; BRAR500_A08P034730.1_BRAR500_V3 [CAN7035456.1]; BRAR500_A02P006390.1_BRAR500_V3 [CAN7037791.1]; BRAR500_A03P032550.1_BRAR500_V3 [CAN7009602.1]; BRAR500_A02P041940.1_BRAR500_V3 [CAN7044349.1]; BRAR500_A02P019990.1_BRAR500_V3 [CAN7039959.1]; BRAR500_A10P024880.1_BRAR500_V3 [CAN7068098.1]; BRAR500_A06P047130.1_BRAR500_V3 [CAN7026506.1]; BRAR500_A09P008510.1_BRAR500_V3 [CAN6970448.1]; BRAR500_A10P003210.1_BRAR500_V3 [CAN7064867.1]; BRAR500_A07P010720.1_BRAR500_V3 [CAN7049498.1]; BRAR500_A05P043460.1_BRAR500_V3 [CAN7002667.1]; BRAR500_A08P007550.1_BRAR500_V3 [CAN7030011.1]; BRAR500_A08P039570.1_BRAR500_V3 [CAN7036424.1]; BRAR500_A07P009810.1_BRAR500_V3 (fragment) [CAN7049316.1]; BRAR500_A03P001710.1_BRAR500_V3 [CAN7004663.1]; BRAR500_A08P017550.1_BRAR500_V3 [CAN7032011.1]; BRAR500_A07P035810.1_BRAR500_V3 [CAN7053477.1]; BRAR500_A09P071810.1_BRAR500_V3 [CAN6980533.1]; BRAR500_A06P044760.1_BRAR500_V3 [CAN7026032.1]; BRAR500_A06P032650.1_BRAR500_V3 [CAN7023609.1]; BRAR500_A09P004600.1_BRAR500_V3 [CAN6970057.1]; BRAR500_A09P055790.1_BRAR500_V3 [CAN6977329.1]; BRAR500_A02P046780.1_BRAR500_V3 [CAN7045317.1]; BRAR500_A04P009530.1_BRAR500_V3 [CAN7058100.1]; BRAR500_A06P010080.1_BRAR500_V3 [CAN7020443.1]; BRAR500_A07P023150.1_BRAR500_V3 [CAN7051982.1]; BRAR500_A06P011180.1_BRAR500_V3 [CAN7020663.1]; BRAR500_A10P029080.1_BRAR500_V3 [CAN7068938.1]; BRAR500_A09P025410.1_BRAR500_V3 [CAN6972138.1]; BRAR500_A01P053020.1_BRAR500_V3 (fragment) [CAN6993016.1]; BRAR500_A08P008150.1_BRAR500_V3 (fragment) [CAN7030131.1]; BRAR500_A05P041750.1_BRAR500_V3 [CAN7002325.1]; BRAR500_A08P023930.1_BRAR500_V3 [CAN7033287.1]; BRAR500_A02P044550.1_BRAR500_V3 [CAN7044871.1]; BRAR500_A07P022240.1_BRAR500_V3 [CAN7051800.1]; BRAR500_A07P033670.1_BRAR500_V3 [CAN7053263.1]